A KEGG organism pathway
Organism: Megasphaera massiliensis (Prokaryotes > Bacteria > other Bacillota > Megasphaera)
Genes are placed on KEGG's reference pathway by orthology. The organism may not use every step.

## Reaction sequence 1 (genes listed for only part of it)
1. D-Glyceraldehyde 3-phosphate + Pyruvate <=> 1-Deoxy-D-xylulose 5-phosphate. Reaction R05636. No gene is listed for this step.
2. 1-Deoxy-D-xylulose 5-phosphate => 2-C-Methyl-D-erythritol 4-phosphate. 2-C-Methyl-D-erythritol 4-phosphate + NADP+ <=> 1-Deoxy-D-xylulose 5-phosphate + NADPH + H+ (R05688, EC 1.1.1.267). Catalysed by 1-deoxy-D-xylulose-5-phosphate reductoisomerase: LCQ47_02750.
3. 2-C-Methyl-D-erythritol 4-phosphate => 4-(Cytidine 5'-diphospho)-2-C-methyl-D-erythritol. 2-C-Methyl-D-erythritol 4-phosphate + CTP <=> 4-(Cytidine 5'-diphospho)-2-C-methyl-D-erythritol + Diphosphate (R05633, EC 2.7.7.60). Catalysed by 2-C-methyl-D-erythritol 4-phosphate cytidylyltransferase / 2-C-methyl-D-erythritol 2,4-cyclodiphosphate synthase: ispD (LCQ47_12125).
4. 4-(Cytidine 5'-diphospho)-2-C-methyl-D-erythritol => 2-Phospho-4-(cytidine 5'-diphospho)-2-C-methyl-D-erythritol. 4-(Cytidine 5'-diphospho)-2-C-methyl-D-erythritol + ATP <=> 2-Phospho-4-(cytidine 5'-diphospho)-2-C-methyl-D-erythritol + ADP (R05634, EC 2.7.1.148). Catalysed by 4-diphosphocytidyl-2-C-methyl-D-erythritol kinase: ispE (LCQ47_05060).
5. 2-Phospho-4-(cytidine 5'-diphospho)-2-C-methyl-D-erythritol => 2-C-Methyl-D-erythritol 2,4-cyclodiphosphate. 2-Phospho-4-(cytidine 5'-diphospho)-2-C-methyl-D-erythritol <=> 2-C-Methyl-D-erythritol 2,4-cyclodiphosphate + CMP (R05637, EC 4.6.1.12). Catalysed by 2-C-methyl-D-erythritol 4-phosphate cytidylyltransferase / 2-C-methyl-D-erythritol 2,4-cyclodiphosphate synthase: ispD.
6. 2-C-Methyl-D-erythritol 2,4-cyclodiphosphate => 1-Hydroxy-2-methyl-2-butenyl 4-diphosphate. 2-C-Methyl-D-erythritol 2,4-cyclodiphosphate + 2 Reduced ferredoxin <=> 1-Hydroxy-2-methyl-2-butenyl 4-diphosphate + H2O + 2 Oxidized ferredoxin (R08689, EC 1.17.7.1). Catalysed by (E)-4-hydroxy-3-methylbut-2-enyl-diphosphate synthase: ispG (LCQ47_02740). Alternatively: 1-Hydroxy-2-methyl-2-butenyl 4-diphosphate + H2O + Oxidized flavodoxin <=> 2-C-Methyl-D-erythritol 2,4-cyclodiphosphate + Reduced flavodoxin (R10859, EC 1.17.7.3). Catalysed by (E)-4-hydroxy-3-methylbut-2-enyl-diphosphate synthase: ispG.
7. 1-Hydroxy-2-methyl-2-butenyl 4-diphosphate => Isopentenyl diphosphate. Reaction R05884. No gene is listed for this step.
8. Isopentenyl diphosphate <=> Dimethylallyl diphosphate. Reaction R01123. No gene is listed for this step.

## Reaction sequence 2
1. Dimethylallyl diphosphate + Isopentenyl diphosphate => Geranyl diphosphate. Dimethylallyl diphosphate + Isopentenyl diphosphate <=> Diphosphate + Geranyl diphosphate (R01658, EC 2.5.1.1). Catalysed by geranylgeranyl diphosphate synthase, type II: LCQ47_04645.
2. Geranyl diphosphate + Isopentenyl diphosphate => trans,trans-Farnesyl diphosphate. Geranyl diphosphate + Isopentenyl diphosphate <=> Diphosphate + trans,trans-Farnesyl diphosphate (R02003, EC 2.5.1.10). Catalysed by geranylgeranyl diphosphate synthase, type II: LCQ47_04645.
3. trans,trans-Farnesyl diphosphate + Isopentenyl diphosphate => Geranylgeranyl diphosphate. trans,trans-Farnesyl diphosphate + Isopentenyl diphosphate <=> Diphosphate + Geranylgeranyl diphosphate (R02061, EC 2.5.1.29). Catalysed by geranylgeranyl diphosphate synthase, type II: LCQ47_04645.

## Further reactions
Acetyl-CoA <=> Acetoacetyl-CoA. 2 Acetyl-CoA <=> CoA + Acetoacetyl-CoA (R00238, EC 2.3.1.9). Catalysed by acetyl-CoA C-acetyltransferase: LCQ47_04540, LCQ47_04545.
trans,trans-Farnesyl diphosphate => di-trans,poly-cis-Undecaprenyl diphosphate. trans,trans-Farnesyl diphosphate + 8 Isopentenyl diphosphate <=> di-trans,poly-cis-Undecaprenyl diphosphate + 8 Diphosphate (R06447, EC 2.5.1.31). Catalysed by undecaprenyl diphosphate synthase: LCQ47_02760.

## Other genes on the map
LCQ47_10105: bifunctional 4-hydroxy-3-methylbut-2-enyl diphosphate reductase/30S ribosomal protein S1 [K02945]

This pathway is Terpenoid backbone biosynthesis - Megasphaera massiliensis.
KEGG pathway mmax00900
Class: Metabolism > Metabolism of terpenoids and polyketides
